Pathway: Taurine and hypotaurine metabolism - Ancylobacter polymorphus
KEGG pathway apol00430
Organism: Ancylobacter polymorphus (Prokaryotes > Bacteria > Alphaproteobacteria > Ancylobacter)
The steps and any description are KEGG's general ones. This genome's genes are matched to them by orthology.
Class: Metabolism > Metabolism of other amino acids

Phosphate acetyltransferase-acetate kinase pathway, acetyl-CoA => acetate (module M00579, complete in this genome)
(1) Acetyl-CoA <=> Acetyl phosphate. Acetyl-CoA + Orthophosphate <=> CoA + Acetyl phosphate (R00230, EC 2.3.1.8). Catalysed by phosphate acetyltransferase: K9D25_13810.
(2) Acetyl phosphate <=> Acetate. ATP + Acetate <=> ADP + Acetyl phosphate (R00315, EC 2.7.2.1). Catalysed by acetate kinase: K9D25_13805.

Further reactions
  L-Cysteate => Taurine. L-Cysteate <=> Taurine + CO2 (R01682, EC 4.1.1.15). Catalysed by glutamate decarboxylase: K9D25_14345.
  L-Glutamate => 2-Oxoglutarate. L-Glutamate + NAD+ + H2O <=> 2-Oxoglutarate + Ammonia + NADH + H+ (R00243, EC 1.4.1.2). Catalysed by glutamate dehydrogenase: K9D25_10590.
  Taurine => 5-L-Glutamyl-taurine. (5-L-Glutamyl)-peptide + Taurine <=> Peptide + 5-L-Glutamyl-taurine (R01687, EC 2.3.2.2). Catalysed by gamma-glutamyltranspeptidase / glutathione hydrolase: K9D25_04110, ggt (K9D25_12890), ggt (K9D25_18420).
  3-Sulfino-L-alanine => Hypotaurine. 3-Sulfino-L-alanine <=> Hypotaurine + CO2 (R02466, EC 4.1.1.15). Catalysed by glutamate decarboxylase: K9D25_14345.

Modules complete in this genome
  Phosphate acetyltransferase-acetate kinase pathway, acetyl-CoA => acetate (M00579)
